Cationic antimicrobial peptide (CAMP) resistance - Pelobacter propionicus
KEGG pathway ppd01503
Organism: Pelobacter propionicus (Prokaryotes > Bacteria > Thermodesulfobacteriota > Pelobacter)
Genes are placed on KEGG's reference pathway by orthology. The organism may not use every step.
Class: Human Diseases > Drug resistance: antimicrobial

Cationic antimicrobial peptides (CAMPs) play an important role in host defense against microbial infection and are key components of the innate immune response. These are found among all classes of life ranging from prokaryotes to humans. In addition to the natural peptides, thousands of synthetic variants have been produced. CAMPs weaken the integrity of the bacterial inner and outer membranes and subsequently kill bacterial cells. On the other hand, bacteria have developed a number of mechanisms against CAMPs. These resistance mechanisms include decreased affinity to CAMPs by substitution of anionic cell surface constituents with cationic molecules; biosynthesis and crosslinking of cell envelope components; external trapping mechanisms that bind or neutralize the CAMPs by direct secretion of proteins, or the release of CAMPs binding molecules from the host cell surface; membrane efflux pumps; and production of peptidases.

## Interactions and regulation (reference wiring, genes placed by orthology)
- Ppro_0410 [acrA]/Ppro_0331 [acrA]/Ppro_0767 [acrA] binds Ppro_0330 [acrB]/Ppro_0411 [acrB]/Ppro_0768 [acrB].
- The complex of Ppro_0410 [acrA]/Ppro_0331 [acrA]/Ppro_0767 [acrA] + Ppro_0330 [acrB]/Ppro_0411 [acrB]/Ppro_0768 [acrB] binds Ppro_2367 [tolC] group (Ppro_2367 [tolC], Ppro_3710 [tolC], Ppro_2633 [tolC], Ppro_2020 [tolC]).
- Ppro_3021 [lpxA] activates KDO2-lipid A.
- Ppro_0928 [dltC] binds D-Alanine.

## Genes
- Ppro_3616: glycosyl transferase, family 2 [K10012; EC 2.4.2.53]
- Ppro_1062: N-acetylmuramoyl-L-alanine amidase [K01448; EC 3.5.1.28]
- Ppro_2956: protease Do [K04771; EC 3.4.21.107]
- Ppro_2730: Peptidylprolyl isomerase [K03767; EC 5.2.1.8]
- Ppro_0410: efflux transporter, RND family, MFP subunit [K03585]
- Ppro_0331: efflux transporter, RND family, MFP subunit [K03585]
- Ppro_0767: efflux transporter, RND family, MFP subunit [K03585]
- Ppro_0330: transporter, hydrophobe/amphiphile efflux-1 (HAE1) family [K18138]
- Ppro_0411: transporter, hydrophobe/amphiphile efflux-1 (HAE1) family [K18138]
- Ppro_0768: acriflavin resistance protein [K18138]
- Ppro_2367: outer membrane efflux protein [K12340]
- Ppro_3710: outer membrane efflux protein [K12340]
- Ppro_2633: outer membrane efflux protein [K12340]
- Ppro_2020: outer membrane efflux protein [K12340]
- Ppro_3021: acyl-[acyl-carrier-protein]--UDP-N-acetylglucosamine O-acyltransferase [K00677; EC 2.3.1.129]
- Ppro_0928: phosphopantetheine-binding protein [K14188; EC 6.1.1.13]
